A KEGG organism pathway
Organism: Mixta hanseatica (Prokaryotes > Bacteria > Enterobacteria > Mixta)
Projected from a reference pathway through KEGG orthologs, so not all of it need apply to this organism.
Only part of this genome's gene assignments is listed here.

Interactions and regulation (reference wiring, genes placed by orthology)
* Key: -> activation, -| inhibition, => induced expression, =| repressed expression, --- binding, -+- dissociation, ..> indirect effect, -/- lost interaction, ... state change.
* C18G peptide -> phoQ
* phoQ -> phoP
* K6958_09225 [prtC] -| LL-37
* pmrB -> pmrA
* pmrA => eptA
* sapA --- sapB
* cpxA -> cpxR
* cpxR => amiA/amiC/amiB; degP; dsbA; ppiA
* sapD --- sapB
* sapF --- sapC
* K6958_06050 [acrA] --- K6958_20260 [tolC]
* lpxA -> KDO2-lipid A

Genes
* lpxA (K6958_04465): acyl-ACP--UDP-N-acetylglucosamine O-acyltransferase [K00677; EC 2.3.1.129]
* K6958_09225: M10 family metallopeptidase C-terminal domain-containing protein [K01406; EC 3.4.24.40]
* amiA (K6958_14650): N-acetylmuramoyl-L-alanine amidase AmiA [K01448; EC 3.5.1.28]
* amiC (K6958_16525): N-acetylmuramoyl-L-alanine amidase AmiC [K01448; EC 3.5.1.28]
* amiB (K6958_17990): N-acetylmuramoyl-L-alanine amidase AmiB [K01448; EC 3.5.1.28]
* K6958_06050: efflux RND transporter periplasmic adaptor subunit [K03585]
* dsbA (K6958_19995): thiol:disulfide interchange protein DsbA [K03673; EC 1.8.4.15]
* eptA (K6958_10050): phosphoethanolamine transferase EptA [K03760; EC 2.7.8.43]
* ppiA (K6958_01785): peptidylprolyl isomerase A [K03767; EC 5.2.1.8]
* degP (K6958_04375): serine endoprotease DegP [K04771; EC 3.4.21.107]
* phoQ (K6958_08800): two-component system sensor histidine kinase PhoQ [K07637; EC 2.7.13.3]
* cpxA (K6958_19615): envelope stress sensor histidine kinase CpxA [K07640; EC 2.7.13.3]
* pmrB (K6958_02595): two-component system sensor histidine kinase PmrB [K07643; EC 2.7.13.3]
* phoP (K6958_08805): two-component system, OmpR family, response regulator PhoP [K07660]
* cpxR (K6958_19610): two-component system, OmpR family, response regulator CpxR [K07662]
* pmrA (K6958_02600): two-component system, OmpR family, response regulator BasR [K07771]
* K6958_20260: TolC family outer membrane protein [K12340]
* eptB (K6958_00635): kdo(2)-lipid A phosphoethanolamine 7''-transferase [K12975; EC 2.7.8.42]
* sapA (K6958_11025): cationic peptide transport system substrate-binding protein [K19226]
* sapB (K6958_11030): cationic peptide transport system permease protein [K19227]
* sapC (K6958_11050): cationic peptide transport system permease protein [K19228]
* sapD (K6958_11055): cationic peptide transport system ATP-binding protein [K19229]
* sapF (K6958_11060): cationic peptide transport system ATP-binding protein [K19230]

This pathway is Cationic antimicrobial peptide (CAMP) resistance - Mixta hanseatica.
KEGG pathway mhan01503
Class: Human Diseases > Drug resistance: antimicrobial
